Organism: Aequorivita sublithincola DSM 14238, genome GCF_000265385.1 (Bacteroidota); 6 of 8 orthologous groups of one pathway present.

- PlsC, 1-acyl-sn-glycerol-3-phosphate acyltransferase (COG0204; EC 2.3.1.51): AEQSU_RS04490 (WP_014781673.1, 1231 aa), AEQSU_RS06375 (WP_245529126.1, 247 aa), AEQSU_RS06620 (WP_014782088.1, 246 aa), AEQSU_RS10755 (WP_014782888.1, 267 aa), AEQSU_RS12485 (WP_014783230.1, 186 aa)
  a 1-acyl-sn-glycero-3-phosphate + an acyl-CoA = a 1,2-diacyl-sn-glycero-3-phosphate + CoA
- CdsA, CDP-diglyceride synthetase (COG0575; EC 2.7.7.41): AEQSU_RS02160 (WP_042491552.1, 277 aa)
  a 1,2-diacyl-sn-glycero-3-phosphate + CTP + H(+) = a CDP-1,2-diacyl-sn-glycerol + diphosphate
- Cls, Phosphatidylserine/phosphatidylglycerophosphate/cardiolipin synthase (COG1502; EC 2.7.8.8): AEQSU_RS03820 (WP_014781544.1, 484 aa)
  a CDP-1,2-diacyl-sn-glycerol + L-serine = a 1,2-diacyl-sn-glycero-3-phospho-L-serine + CMP + H(+)
- Psd, Phosphatidylserine decarboxylase (COG0688; EC 4.1.1.65): AEQSU_RS02165 (WP_014781214.1, 216 aa)
  a 1,2-diacyl-sn-glycero-3-phospho-L-serine + H(+) = a 1,2-diacyl-sn-glycero-3-phosphoethanolamine + CO2
- PgsA, Phosphatidylglycerophosphate synthase (COG0558; EC 2.7.8.5): AEQSU_RS13590 (WP_014783451.1, 254 aa)
  a CDP-1,2-diacyl-sn-glycerol + sn-glycerol 3-phosphate = a 1,2-diacyl-sn-glycero-3-phospho-(1'-sn-glycero-3'-phosphate) + CMP + H(+)
- PgpB, Membrane-associated phospholipid phosphatase (COG0671; EC 3.1.3.27): AEQSU_RS02335 (WP_014781249.1, 192 aa), AEQSU_RS10475 (WP_014782833.1, 242 aa), AEQSU_RS10850 (WP_014782908.1, 188 aa), AEQSU_RS16950 (WP_280956319.1, 74 aa)
  a 1,2-diacyl-sn-glycero-3-phospho-(1'-sn-glycero-3'-phosphate) + H2O = a 1,2-diacyl-sn-glycero-3-phospho-(1'-sn-glycerol) + phosphate
Not found in this genome: PlsB (COG2937), PgpA (COG1267)

Pathway or system: Phospholipid biosynthesis.
